A KEGG organism pathway
Organism: Takifugu flavidus (sansaifugu) (Eukaryotes > Animals > Fishes > other Teleostei)
Projected from a reference pathway through KEGG orthologs, so not all of it need apply to this organism.

Interactions and regulation (reference wiring, genes placed by orthology):
ncbp1 binds ncbp2 and 130528174 [UPF1]/130539589 [UPF1].
nudt21 binds cpsf6/130521445 [CPSF6_7].
clp1 binds pcf11.
The complex of fip1l1b + cpsf3/130539695 [CPSF3] + cpsf2 + cpsf1 + cpsf4 binds the complex of wdr33 + wdr82/130524045 [WDR82] + ppp1caa group (ppp1caa, ppp1cc, ppp1cab, 130522385 [PPP1C], 130540079 [PPP1C]) + ssu72.
nxf1a binds nxt2.
sympk binds the complex of cstf1 + cstf2 + cstf3.
msi1b group (msi1b, dazap1, msi2b, 130524593 [MSI]) binds pabpc4 group (pabpc4, 130518776 [PABPC], 130530040 [PABPC], 130532362 [PABPC]).
etf1a binds the complex of 130528174 [UPF1]/130539589 [UPF1] + upf2 + upf3a/upf3b.
The complex of 130528174 [UPF1]/130539589 [UPF1] + upf2 + upf3a/upf3b binds gspt1l/gspt1.
gspt1l/gspt1 binds pabpc4 group.
smg1 binds ppp2cab group (ppp2cab, ppp2r1bb, ppp2r2ab, ppp2r2ca, ppp2r2ba, ppp2r2d, ppp2r3c, ppp2r3b, ppp2r3a, ppp2r5eb, ppp2r5ca, ppp2r5cb, ppp2r5a, ppp2r5b, ppp2r5d, 130526000 [PPP2C], 130525362 [PPP2R2], 130531201 [PPP2R2]) and smg7.
smg1 activates 130528174 [UPF1]/130539589 [UPF1] by phosphorylation and binding.
smg7 binds smg5 and 130528174 [UPF1]/130539589 [UPF1].
smg5 binds 130528174 [UPF1]/130539589 [UPF1].
ppp2cab group binds smg5 and smg6.
smg6 binds 130528174 [UPF1]/130539589 [UPF1].
hbs1l binds pelo.

Genes:
rnmt (130518444): mRNA cap guanine-N7 methyltransferase [K00565; EC 2.1.1.56]
etf1a (130531070): peptide chain release factor subunit 1 [K03265]
gspt1l (130514753): peptide chain release factor subunit 3 [K03267]
gspt1 (130515164): peptide chain release factor subunit 3 [K03267]
ppp2r1bb (130535582): serine/threonine-protein phosphatase 2A 65 kDa regulatory subunit A beta isoform [K03456]
ppp2r2ab (130517759): serine/threonine-protein phosphatase 2A 55 kDa regulatory subunit B alpha isoform [K04354]
130525362: serine/threonine-protein phosphatase 2A 55 kDa regulatory subunit B alpha isoform-like [K04354]
ppp2r2ca (130527640): protein phosphatase 2, regulatory subunit B, gamma a [K04354]
ppp2r2ba (130530943): serine/threonine-protein phosphatase 2A 55 kDa regulatory subunit B beta isoform isoform X1 [K04354]
130531201: serine/threonine-protein phosphatase 2A 55 kDa regulatory subunit B beta isoform isoform X1 [K04354]
ppp2r2d (130533300): serine/threonine-protein phosphatase 2A 55 kDa regulatory subunit B delta isoform [K04354]
130526000: serine/threonine-protein phosphatase 2A catalytic subunit beta isoform [K04382; EC 3.1.3.16]
ppp2cab (130537246): serine/threonine-protein phosphatase 2A catalytic subunit alpha isoform [K04382; EC 3.1.3.16]
sympk (130522813): symplekin [K06100]
ppp1caa (130515300): protein phosphatase 1, catalytic subunit, alpha isozyme a [K06269; EC 3.1.3.16]
130522385: serine/threonine-protein phosphatase PP1-beta catalytic subunit isoform X1 [K06269; EC 3.1.3.16]
ppp1cc (130525260): serine/threonine-protein phosphatase PP1-gamma catalytic subunit A [K06269; EC 3.1.3.16]
ppp1cab (130528682): protein phosphatase 1, catalytic subunit, alpha isozyme b [K06269; EC 3.1.3.16]
130540079: serine/threonine-protein phosphatase PP1-beta catalytic subunit-like [K06269; EC 3.1.3.16]
pelo (130528668): protein pelota [K06965]
smg1 (130522448): serine/threonine-protein kinase SMG1 isoform X1 [K08873; EC 2.7.11.1]
smg6 (130537532): protein SMG6 [K11124; EC 3.1.-.-]
smg5 (130532522): protein SMG5 [K11125]
ppp2r3c (130513092): serine/threonine-protein phosphatase 2A regulatory subunit B'' subunit gamma [K11583]
ppp2r3b (130533450): serine/threonine-protein phosphatase 2A regulatory subunit B'' subunit beta isoform X1 [K11583]
ppp2r3a (130540037): serine/threonine-protein phosphatase 2A regulatory subunit B'' subunit alpha isoform X1 [K11583]
ppp2r5eb (130513130): protein phosphatase 2, regulatory subunit B', epsilon [K11584]
ppp2r5ca (130513212): serine/threonine-protein phosphatase 2A 56 kDa regulatory subunit gamma isoform isoform X1 [K11584]
ppp2r5cb (130515970): protein phosphatase 2, regulatory subunit B', gamma b isoform X1 [K11584]
ppp2r5a (130516400): LOW QUALITY PROTEIN: serine/threonine-protein phosphatase 2A 56 kDa regulatory subunit alpha isoform [K11584]
ppp2r5b (130522246): serine/threonine-protein phosphatase 2A 56 kDa regulatory subunit beta isoform isoform X1 [K11584]
ppp2r5d (130534018): serine/threonine-protein phosphatase 2A 56 kDa regulatory subunit delta isoform isoform X1 [K11584]
acin1b (130523334): apoptotic chromatin condensation inducer 1b isoform X1 [K12875]
acin1a (130539559): apoptotic chromatin condensation inducer in the nucleus isoform X1 [K12875]
rbm8a (130532104): RNA-binding protein 8A isoform X1 [K12876]
magoh (130528829): protein mago nashi homolog [K12877]
alyref (130514864): THO complex subunit 4 isoform X1 [K12881]
130527915: aly/REF export factor 2-like [K12881]
ncbp1 (130531449): nuclear cap-binding protein subunit 1 [K12882]
ncbp2 (130529309): nuclear cap-binding protein subunit 2 isoform X1 [K12883]
eif4a3 (130527483): eukaryotic initiation factor 4A-III [K13025; EC 5.6.2.7]
fus (130514820): RNA-binding protein FUS [K13098]
taf15 (130534838): TATA-binding protein-associated factor 2N isoform X1 [K13098]
pnn (130513088): pinin [K13114]
130518776: polyadenylate-binding protein 1A-like [K13126]
130530040: embryonic polyadenylate-binding protein-like isoform X1 [K13126]
130532362: polyadenylate-binding protein 1A [K13126]
pabpc4 (130540302): polyadenylate-binding protein 4 isoform X1 [K13126]
srrm1 (130513112): serine/arginine repetitive matrix protein 1 isoform X1 [K13171]
rngtt (130516014): mRNA-capping enzyme isoform X1 [K13917; EC 2.7.7.50, 3.6.1.74]
nxf1a (130531657): nuclear RNA export factor [K14284]
nxt2 (130531147): NTF2-related export protein 1/2 [K14285]
pym1 (130529741): partner of Y14 and mago [K14294]
casc3 (130515085): protein CASC3 [K14323]
sap18 (130522512): histone deacetylase complex subunit SAP18 [K14324]
130528174: regulator of nonsense transcripts 1 isoform X1 [K14326; EC 5.6.2.5, 5.6.2.3]
130539589: regulator of nonsense transcripts 1-like isoform X1 [K14326; EC 5.6.2.5, 5.6.2.3]
upf2 (130518970): regulator of nonsense transcripts 2 [K14327]
upf3a (130526079): regulator of nonsense transcripts 3 [K14328]
upf3b (130531415): regulator of nonsense transcripts 3 [K14328]
papolg (130533841): poly(A) polymerase gamma isoform X1 [K14376; EC 2.7.7.19]
pabpn1 (130513486): polyadenylate-binding protein 2 [K14396]
pabpn1l (130521839): polyadenylate-binding protein 2 [K14396]
nudt21 (130521892): cleavage and polyadenylation specificity factor subunit 5 [K14397]
cpsf6 (130519489): cleavage and polyadenylation specificity factor subunit 6/7 [K14398]
130521445: cleavage and polyadenylation specificity factor subunit 6/7 [K14398]
clp1 (130531534): polyribonucleotide 5'-hydroxyl-kinase Clp1 [K14399; EC 2.7.1.78]
pcf11 (130537007): pre-mRNA cleavage complex 2 protein Pcf11 [K14400]
cpsf1 (130517968): cleavage and polyadenylation specificity factor subunit 1 [K14401]
cpsf2 (130516181): cleavage and polyadenylation specificity factor subunit 2 [K14402]
cpsf3 (130516154): cleavage and polyadenylation specificity factor subunit 3 [K14403; EC 3.1.27.-]
130539695: cleavage and polyadenylation specificity factor subunit 3 [K14403; EC 3.1.27.-]
cpsf4 (130514845): cleavage and polyadenylation specificity factor subunit 4 [K14404]
fip1l1b (130527718): pre-mRNA 3'-end-processing factor FIP1 [K14405]
cstf1 (130524971): cleavage stimulation factor subunit 1 [K14406]
cstf2 (130531122): cleavage stimulation factor subunit 2 [K14407]
cstf3 (130521810): cleavage stimulation factor subunit 3 [K14408]
smg7 (130538544): protein SMG7 [K14409]
130524593: RNA-binding protein Musashi [K14411]
msi1b (130526072): RNA-binding protein Musashi [K14411]
dazap1 (130528240): RNA-binding protein Musashi [K14411]
msi2b (130537486): RNA-binding protein Musashi [K14411]
hbs1l (130515864): elongation factor 1 alpha-like protein [K14416]
130524045: WD repeat-containing protein 82-like [K14962]
wdr82 (130524518): WD repeat-containing protein 82 [K14962]
wdr33 (130539122): polyadenylation factor subunit 2 [K15542]
ssu72 (130524117): RNA polymerase II subunit A C-terminal domain phosphatase SSU72 [K15544; EC 3.1.3.16]
130523712: ATP-dependent RNA helicase DDX19A [K18655; EC 5.6.2.7]
ddx19a (130529535): ATP-dependent RNA helicase DDX19A [K18655; EC 5.6.2.7]
gle1 (130525524): nucleoporin GLE1 [K18723]
tardbpb (130524224): TAR DNA-binding protein 43 [K23600]
tardbpa (130530102): TAR DNA-binding protein 43 [K23600]

This pathway is mRNA surveillance pathway - Takifugu flavidus (sansaifugu).
KEGG pathway tfs03015
Class: Genetic Information Processing > Translation
